ecModel_batch_improved (Yeast-Species-GEMs, ec_Kluyveromyces_lactis_GEM): RNA degradation
Organism: Kluyveromyces lactis
8 reactions and 3 genes.

reaction | equation | compartment | EC | gene rule | PMID
arm_r_0886: phosphofructokinase (arm) | ATP + D-fructose 6-phosphate → pmet_r_0886 | cytoplasm | - | PFKA2_KLULA or PFKA1_KLULA | -
r_0886No1: phosphofructokinase (No1) | pmet_r_0886 + 7.7809e-07 prot_Q03216 → ADP + D-fructose 1,6-bisphosphate + H+ | cytoplasm | - | PFKA2_KLULA | -
r_0886No2: phosphofructokinase (No2) | pmet_r_0886 + 7.7809e-07 prot_Q03215 → ADP + D-fructose 1,6-bisphosphate + H+ | cytoplasm | - | PFKA1_KLULA | -
arm_r_0887: phosphofructokinase (s7p) (arm) | ATP + sedoheptulose 7-phosphate → pmet_r_0887 | cytoplasm | - | PFKA2_KLULA or PFKA1_KLULA | -
r_0887No1: phosphofructokinase (s7p) (No1) | 7.7809e-07 prot_Q03216 + pmet_r_0887 → ADP + H+ + sedoheptulose 1,7-bisphosphate | cytoplasm | - | PFKA2_KLULA | -
r_0887No2: phosphofructokinase (s7p) (No2) | 7.7809e-07 prot_Q03215 + pmet_r_0887 → ADP + H+ + sedoheptulose 1,7-bisphosphate | cytoplasm | - | PFKA1_KLULA | -
r_0366No1: enolase (No1) | 2-phospho-D-glyceric acid + 1.2077e-06 prot_Q70CP7 → H2O + phosphoenolpyruvate | cytoplasm | - | ENO_KLULA | -
r_0366_REVNo1: enolase (reversible) (No1) | H2O + phosphoenolpyruvate + 8.1531e-06 prot_Q70CP7 → 2-phospho-D-glyceric acid | cytoplasm | - | ENO_KLULA | -

Genes: ENO_KLULA, PFKA2_KLULA, PFKA1_KLULA